# Glyoxylate and dicarboxylate metabolism - Salipiger sp. CCB-MM3
KEGG pathway yan00630
Organism: Salipiger sp. CCB-MM3 (Prokaryotes > Bacteria > Alphaproteobacteria > Salipiger)
The steps and any description are KEGG's general ones. This genome's genes are matched to them by orthology.
Class: Metabolism > Carbohydrate metabolism

[Ethylmalonyl pathway (module M00373, complete in this genome)]
1. Acetyl-CoA => Acetoacetyl-CoA. 2 Acetyl-CoA <=> CoA + Acetoacetyl-CoA (R00238, EC 2.3.1.9). Catalysed by acetyl-CoA C-acetyltransferase: AYJ57_15015, AYJ57_20090, AYJ57_07995, AYJ57_09725.
2. Acetoacetyl-CoA => (R)-3-Hydroxybutanoyl-CoA. (R)-3-Hydroxybutanoyl-CoA + NADP+ <=> Acetoacetyl-CoA + NADPH + H+ (R01977, EC 1.1.1.36). Catalysed by acetoacetyl-CoA reductase: AYJ57_09715.
3. (R)-3-Hydroxybutanoyl-CoA => Crotonoyl-CoA. (R)-3-Hydroxybutanoyl-CoA <=> Crotonoyl-CoA + H2O (R03027, EC 4.2.1.55). Catalysed by 3-hydroxybutyryl-CoA dehydratase: AYJ57_19880, AYJ57_19300, AYJ57_19885.
4. Crotonoyl-CoA => (2S)-Ethylmalonyl-CoA. (2S)-Ethylmalonyl-CoA + NADP+ <=> Crotonoyl-CoA + CO2 + NADPH + H+ (R09291, EC 1.3.1.85). Catalysed by crotonyl-CoA carboxylase/reductase: AYJ57_04475.
5. (2S)-Ethylmalonyl-CoA <=> (2R)-Ethylmalonyl-CoA (R09979, EC 5.1.99.1). Catalysed by methylmalonyl-CoA/ethylmalonyl-CoA epimerase: AYJ57_06825.
6. (2R)-Ethylmalonyl-CoA <=> (2S)-Methylsuccinyl-CoA (R09292, EC 5.4.99.63). Catalysed by ethylmalonyl-CoA mutase: AYJ57_04480.
7. (2S)-Methylsuccinyl-CoA => 2-Methylfumaryl-CoA. (2S)-Methylsuccinyl-CoA + Electron-transferring flavoprotein <=> 2-Methylfumaryl-CoA + Reduced electron-transferring flavoprotein (R09293, EC 1.3.8.12). Catalysed by (2S)-methylsuccinyl-CoA dehydrogenase: AYJ57_10165.
8. 2-Methylfumaryl-CoA => L-erythro-3-Methylmalyl-CoA. L-erythro-3-Methylmalyl-CoA <=> 2-Methylfumaryl-CoA + H2O (R05076, EC 4.2.1.148). Catalysed by 2-methylfumaryl-CoA hydratase: AYJ57_04535.
9. L-erythro-3-Methylmalyl-CoA => Propanoyl-CoA + Glyoxylate. Propanoyl-CoA + Glyoxylate <=> L-erythro-3-Methylmalyl-CoA (R00934, EC 4.1.3.24). Catalysed by malyl-CoA/(S)-citramalyl-CoA lyase: AYJ57_18165.
10. Glyoxylate <=> L-Malyl-CoA. L-Malyl-CoA <=> Acetyl-CoA + Glyoxylate (R00473, EC 4.1.3.24). Catalysed by malyl-CoA/(S)-citramalyl-CoA lyase: AYJ57_18165.
11. L-Malyl-CoA => (S)-Malate. L-Malyl-CoA + H2O <=> (S)-Malate + CoA (R10612, EC 3.1.2.30). Catalysed by (3S)-malyl-CoA thioesterase: AYJ57_04550.
12. From the product of step 9: Propanoyl-CoA => (S)-Methylmalonyl-CoA. ATP + Propanoyl-CoA + HCO3- <=> ADP + Orthophosphate + (S)-Methylmalonyl-CoA (R01859, EC 6.4.1.3). Catalysed by propionyl-CoA carboxylase alpha subunit: AYJ57_16710; propionyl-CoA carboxylase beta subunit: AYJ57_16685.
13. (S)-Methylmalonyl-CoA => (R)-Methylmalonyl-CoA. (R)-Methylmalonyl-CoA <=> (S)-Methylmalonyl-CoA (R02765, EC 5.1.99.1). Catalysed by methylmalonyl-CoA/ethylmalonyl-CoA epimerase: AYJ57_06825.
14. (R)-Methylmalonyl-CoA <=> Succinyl-CoA (R00833, EC 5.4.99.2). Catalysed by methylmalonyl-CoA mutase: AYJ57_16720.

[Photorespiration (module M00532, partly present)]
1. D-Ribulose 1,5-bisphosphate => 2-Phosphoglycolate + 3-Phospho-D-glycerate. D-Ribulose 1,5-bisphosphate + Oxygen <=> 3-Phospho-D-glycerate + 2-Phosphoglycolate (R03140, EC 4.1.1.39). Catalysed by ribulose-bisphosphate carboxylase large chain: rbcL (AYJ57_18275); ribulose-bisphosphate carboxylase small chain: AYJ57_18270.
2. 2-Phosphoglycolate => Glycolate. 2-Phosphoglycolate + H2O <=> Glycolate + Orthophosphate (R01334, EC 3.1.3.18). Catalysed by phosphoglycolate phosphatase: AYJ57_14690, AYJ57_02915, AYJ57_06245, AYJ57_15290.
3. Glycolate + Oxygen <=> Glyoxylate + Hydrogen peroxide (R00475, EC 1.1.3.15). Catalysed by glycolate dehydrogenase FAD-linked subunit: AYJ57_07070; glycolate dehydrogenase FAD-binding subunit: AYJ57_07075; glycolate dehydrogenase iron-sulfur subunit: AYJ57_07080.
4. Hydrogen peroxide => Oxygen. 2 Hydrogen peroxide <=> Oxygen + 2 H2O (R00009, EC 1.11.1.6). Catalysed by catalase: AYJ57_02290.
5. From the product of step 3: Glyoxylate + L-Glutamate => 2-Oxoglutarate + Glycine. Glycine + 2-Oxoglutarate <=> Glyoxylate + L-Glutamate (R00372, EC 2.6.1.44). Catalysed by alanine-glyoxylate transaminase / serine-glyoxylate transaminase / serine-pyruvate transaminase: AYJ57_03660, AYJ57_16075.
Alternative to step 5: Glyoxylate => Glycine. L-Alanine + Glyoxylate <=> Pyruvate + Glycine (R00369, EC 2.6.1.44). Catalysed by alanine-glyoxylate transaminase / serine-glyoxylate transaminase / serine-pyruvate transaminase: AYJ57_03660, AYJ57_16075.
6. Glycine => L-Serine. 5,10-Methylenetetrahydrofolate + Glycine + H2O <=> Tetrahydrofolate + L-Serine (R00945, EC 2.1.2.1). Catalysed by glycine hydroxymethyltransferase: glyA (AYJ57_16470), glyA (AYJ57_19370), AYJ57_25215.
7. L-Serine + Glyoxylate <=> Hydroxypyruvate + Glycine (R00588, EC 2.6.1.45). Catalysed by alanine-glyoxylate transaminase / serine-glyoxylate transaminase / serine-pyruvate transaminase: AYJ57_03660, AYJ57_16075.
8. Hydroxypyruvate => D-Glycerate. D-Glycerate + NAD+ <=> Hydroxypyruvate + NADH + H+ (R01388, EC 1.1.1.26, 1.1.1.81). Catalysed by glyoxylate reductase: AYJ57_07295; glyoxylate/hydroxypyruvate reductase: AYJ57_04395, AYJ57_18755, AYJ57_10970, AYJ57_24795. Alternatively: D-Glycerate + NADP+ <=> Hydroxypyruvate + NADPH + H+ (R01392, EC 1.1.1.79, 1.1.1.81). Catalysed by glyoxylate/hydroxypyruvate reductase: AYJ57_04395, AYJ57_18755, AYJ57_10970, AYJ57_24795.
9. D-Glycerate => 3-Phospho-D-glycerate. Reaction R01514. No gene is listed for this step.
10. From the product of step 7: Glycine => Ammonia. Glycine + Tetrahydrofolate + NAD+ <=> 5,10-Methylenetetrahydrofolate + Ammonia + CO2 + NADH + H+ (R01221, EC 1.4.1.27). Catalysed by glycine cleavage system P protein (glycine dehydrogenase): AYJ57_08195; dihydrolipoyl dehydrogenase: AYJ57_03000, AYJ57_22990, AYJ57_04615; glycine cleavage system T protein (aminomethyltransferase): gcvT (AYJ57_08205); glycine cleavage system H protein: AYJ57_08200.

[Glyoxylate cycle (module M00012, partly present)]
1. Acetyl-CoA + Oxaloacetate <=> Citrate. Citrate + CoA <=> Acetyl-CoA + H2O + Oxaloacetate (R00351, EC 2.3.3.1). Catalysed by citrate synthase: gltA (AYJ57_01355).
2. Citrate <=> cis-Aconitate. Citrate <=> cis-Aconitate + H2O (R01325, EC 4.2.1.3). Catalysed by aconitate hydratase: AYJ57_01550; aconitate hydratase 2 / 2-methylisocitrate dehydratase: AYJ57_20320.
3. cis-Aconitate <=> Isocitrate. Isocitrate <=> cis-Aconitate + H2O (R01900, EC 4.2.1.3). Catalysed by aconitate hydratase: AYJ57_01550; aconitate hydratase 2 / 2-methylisocitrate dehydratase: AYJ57_20320.
4. Isocitrate => Glyoxylate. Reaction R00479. No gene is listed for this step.
5. Acetyl-CoA + Glyoxylate => (S)-Malate. (S)-Malate + CoA <=> Acetyl-CoA + H2O + Glyoxylate (R00472, EC 2.3.3.9). Catalysed by malate synthase: AYJ57_01745. Alternatively: Reaction R00473 (AYJ57_18165), as in step 10 of module M00373. Then: Reaction R10612 (AYJ57_04550), as in step 11 of module M00373.
6. (S)-Malate <=> Oxaloacetate. (S)-Malate + NAD+ <=> Oxaloacetate + NADH + H+ (R00342, EC 1.1.1.37). Catalysed by malate dehydrogenase: AYJ57_04580.

[Further reactions]
Formate <=> CO2. Formate + NAD+ <=> H+ + CO2 + NADH (R00519, EC 1.17.1.9). Catalysed by formate dehydrogenase major subunit: AYJ57_22835, AYJ57_22890; formate dehydrogenase iron-sulfur subunit: AYJ57_22830; formate dehydrogenase subunit gamma: AYJ57_22825; formate dehydrogenase beta subunit: AYJ57_22895.
Glycolate <=> Glyoxylate. Glycolate + NADP+ <=> Glyoxylate + NADPH + H+ (R00465, EC 1.1.1.79). Catalysed by glyoxylate/hydroxypyruvate reductase: AYJ57_04395, AYJ57_18755, AYJ57_10970, AYJ57_24795.
Glycolate => Glyoxylate. Glycolate + Acceptor <=> Glyoxylate + Reduced acceptor (R00476, EC 1.1.99.14). Catalysed by glycolate dehydrogenase FAD-linked subunit: AYJ57_07070; glycolate dehydrogenase FAD-binding subunit: AYJ57_07075; glycolate dehydrogenase iron-sulfur subunit: AYJ57_07080.
Glycolate <=> Glyoxylate. Glycolate + NAD+ <=> Glyoxylate + NADH + H+ (R00717, EC 1.1.1.26). Catalysed by glyoxylate reductase: AYJ57_07295.
L-Glutamate => L-Glutamine. ATP + L-Glutamate + Ammonia <=> ADP + Orthophosphate + L-Glutamine (R00253, EC 6.3.1.2). Catalysed by glutamine synthetase: AYJ57_15415, glnA (AYJ57_13080), AYJ57_10615, AYJ57_10625.
D-Glycerate => 2-Phospho-D-glycerate. D-Glycerate + ATP <=> 2-Phospho-D-glycerate + ADP (R08572, EC 2.7.1.165). Catalysed by glycerate 2-kinase: AYJ57_13385.
Acetate => Acetyl-CoA. ATP + Acetate + CoA <=> AMP + Diphosphate + Acetyl-CoA (R00235, EC 6.2.1.1). Catalysed by acetyl-CoA synthetase: AYJ57_03785, AYJ57_02765, AYJ57_12905.
4-Hydroxy-2-oxoglutarate <=> Pyruvate + Glyoxylate (R00470, EC 4.1.3.42). Catalysed by 2-dehydro-3-deoxyphosphogluconate aldolase / (4S)-4-hydroxy-2-oxoglutarate aldolase: AYJ57_12205.
N-Formylderivatives => Formate. N-Formyl-L-glutamate + H2O <=> Formate + L-Glutamate (R00525, EC 3.5.1.68). Catalysed by N-formylglutamate deformylase: AYJ57_05320.
N-Formylderivatives => Formate. 10-Formyltetrahydrofolate + H2O <=> Formate + Tetrahydrofolate (R00944, EC 3.5.1.10). Catalysed by formyltetrahydrofolate deformylase: purU (AYJ57_12450), purU (AYJ57_22290), purU (AYJ57_19375).
N-Formylderivatives => Formate. L-Formylkynurenine + H2O <=> Formate + L-Kynurenine (R01959, EC 3.5.1.9). Catalysed by arylformamidase: AYJ57_07125.
meso-Tartaric acid <=> 2-Hydroxy-3-oxosuccinate. meso-Tartaric acid + NAD+ <=> 2-Hydroxy-3-oxosuccinate + NADH + H+ (R02545, EC 1.1.1.93). Catalysed by tartrate dehydrogenase/decarboxylase / D-malate dehydrogenase: AYJ57_24870.
(R,R)-Tartaric acid <=> 2-Hydroxy-3-oxosuccinate. (R,R)-Tartaric acid + NAD+ <=> 2-Hydroxy-3-oxosuccinate + NADH + H+ (R06180, EC 1.1.1.93). Catalysed by tartrate dehydrogenase/decarboxylase / D-malate dehydrogenase: AYJ57_24870.

[Compounds on the reference map, across all species]
Oxygen; CO2; Ammonia; Pyruvate; Acetyl-CoA; L-Glutamate; 2-Oxoglutarate; Hydrogen peroxide; Acetate; Oxaloacetate; Glycine; Succinate; Glyoxylate; Formate; L-Glutamine; L-Serine; Succinyl-CoA; Propanoyl-CoA; Glycerone phosphate; Butanoyl-CoA; (S)-Malate; Citrate; Glycolate; Hydroxypyruvate; 3-Phospho-D-glycerate; Oxalate; D-Glycerate; Glycolaldehyde; Isocitrate; Oxalyl-CoA; Acetoacetyl-CoA; cis-Aconitate; meso-Tartaric acid; 2-Phospho-D-glycerate; (S)-Methylmalonyl-CoA; Formyl-CoA; Crotonoyl-CoA; Pentanoyl-CoA; (R,R)-Tartaric acid; Dihydroxyfumarate; 2-Phosphoglycolate; 4-Hydroxy-2-oxoglutarate; 2-Hydroxy-3-oxopropanoate; D-Ribulose 1,5-bisphosphate; (R)-Methylmalonyl-CoA; Ethylene glycol; Mesaconate; 3-Ethylmalate; 3-Oxalomalate; 3-Propylmalate; Formyl phosphate; 2-Hydroxy-3-oxoadipate; 2-Hydroxy-3-oxosuccinate; trans-2,3-Epoxysuccinate; (R)-3-Hydroxybutanoyl-CoA; L-threo-3-Methylaspartate; L-Malyl-CoA; L-erythro-3-Methylmalyl-CoA; 2-Methylfumaryl-CoA; N-Formylderivatives; (2S)-Ethylmalonyl-CoA; (2S)-Methylsuccinyl-CoA; (2R)-Ethylmalonyl-CoA; D-Ribulose 1-phosphate

[Modules complete in this genome]
Ethylmalonyl pathway (M00373)
Propanoyl-CoA metabolism, propanoyl-CoA => succinyl-CoA (M00741)
Glycine cleavage system (M00621)

[Related pathways]
Glycolysis / Gluconeogenesis; Citrate cycle (TCA cycle); Pentose phosphate pathway; Ascorbate and aldarate metabolism; Fatty acid degradation; Purine metabolism; Alanine, aspartate and glutamate metabolism; Glycine, serine and threonine metabolism; Pyruvate metabolism; Vitamin B6 metabolism; Nitrogen metabolism
